Starch and sucrose metabolism - Halomonas campaniensis
KEGG pathway hcs00500
Organism: Halomonas campaniensis (Prokaryotes > Bacteria > other Gammaproteobacteria > Halomonas)
Projected from a reference pathway through KEGG orthologs, so not all of it need apply to this organism.
Class: Metabolism > Carbohydrate metabolism

## Reactions
- D-Glucose 1-phosphate => UDP-glucose. UTP + D-Glucose 1-phosphate <=> Diphosphate + UDP-glucose (R00289, EC 2.7.7.9). Catalysed by UTP--glucose-1-phosphate uridylyltransferase: FF32_18315.
- D-Glucose 1-phosphate <=> D-Glucose 6-phosphate (R08639, EC 5.4.2.2). Catalysed by phosphoglucomutase: FF32_18320; phosphomannomutase / phosphoglucomutase: FF32_08710.
- D-Glucose 1-phosphate => CDP-glucose. CTP + D-Glucose 1-phosphate <=> Diphosphate + CDP-glucose (R00956, EC 2.7.7.33). Catalysed by glucose-1-phosphate cytidylyltransferase: FF32_09715.
- D-Glucose => D-Glucose 6-phosphate. ATP + D-Glucose <=> ADP + D-Glucose 6-phosphate (R00299, EC 2.7.1.2). Catalysed by glucokinase: FF32_13000.
- D-Glucose 6-phosphate <=> D-Fructose 6-phosphate (R00771, EC 5.3.1.9). Catalysed by glucose-6-phosphate isomerase: pgi (FF32_12810), FF32_17930.
- Maltose => D-Glucose. Maltose + H2O <=> 2 D-Glucose (R00028, EC 3.2.1.20). Catalysed by alpha-glucosidase: FF32_12860, FF32_12890.
- Sucrose => D-Glucose + D-Fructose. Sucrose + H2O <=> D-Fructose + D-Glucose (R00801, EC 3.2.1.20). Catalysed by alpha-glucosidase: FF32_12860, FF32_12890.
- D-Fructose => D-Fructose 6-phosphate. ATP + D-Fructose <=> ADP + D-Fructose 6-phosphate (R00760, EC 2.7.1.4). Catalysed by fructokinase: FF32_12990.
